# Penicillin and cephalosporin biosynthesis - Clostridium beijerinckii NCIMB 8052
KEGG pathway cbe00311
Organism: Clostridium beijerinckii NCIMB 8052 (Prokaryotes > Bacteria > Clostridia > Clostridium)
Genes are placed on KEGG's reference pathway by orthology. The organism may not use every step.
Class: Metabolism > Biosynthesis of other secondary metabolites

Reactions:
* Penicillin => 6-Aminopenicillanate. Penicillin + H2O <=> Carboxylate + 6-Aminopenicillanate (R02170, EC 3.5.1.11). Catalysed by penicillin V amidase: Cbei_3673.
* Penicillin => Penicilloic acid. Penicillin + H2O <=> Penicilloic acid (R06363, EC 3.5.2.6). Catalysed by beta-lactamase class A: Cbei_0999.
